One subsystem of Xam_Biomass&Xanthan(completed_feb21)_model (davidoctaviobotero/Xpm_metabolic_model), a genome-scale metabolic model of Xanthomonas phaseoli pv. manihotis str. CIO151: 3 reactions and 2 genes.
The model file names no subsystems; reactions are grouped by the subsystem or pathway that their identifiers have in BiGG, VMH, KEGG or MetaCyc, so a group may be only a fragment of its pathway.

reaction | equation | compartment | EC | gene rule | PMID
Glycerate kinase | ATP C10H12N5O13P3 + (R)-Glycerate -> 3-Phospho-D-glycerate + ADP C10H12N5O10P2 + H+ | cytosol | 2.7.1.31 | 1185660.4.peg.1376 | -
Glycolate dehydrogenase (NAD) | Glycolate C2H3O3 + NAD+ -> Glyoxylate + H+ + NADH | cytosol | 1.1.1.26, 1.1.1.29, 1.1.1.79 | (1185660.4.peg.2631 and 1185660.4.peg.2631) or 1185660.4.peg.2631 | -
Glycolate dehydrogenase (NADP) | Glycolate C2H3O3 + NADP+ -> Glyoxylate + H+ + NADPH | cytosol | 1.1.1.79 | 1185660.4.peg.2631 and 1185660.4.peg.2631 | -

Subsystem: Glyoxylate Metabolism